Sec pathway in Bacillus thuringiensis serovar kurstaki HD73

Genome GCF_000338755.1 (Bacilli); 6 of 9 orthologous groups present.

- SecE, Preprotein translocase subunit SecE (COG0690): HD73_RS00535 (WP_001241323.1, 59 aa)
- SecG, Protein translocase subunit SecG (COG1314): HD73_RS27280 (WP_000557264.1, 77 aa)
- SecY, Preprotein translocase subunit SecY (COG0201): HD73_RS00710 (WP_000490117.1, 433 aa), HD73_RS16335 (WP_000490135.1, 434 aa)
- Srp, Signal recognition particle GTPase Srp/Ffh (COG0541): HD73_RS20530 (WP_000863460.1, 449 aa)
- FtsY, Signal recognition particle GTPase FtsY (COG0552): HD73_RS20540 (WP_000007655.1, 329 aa)
- YidC, Membrane protein insertase Oxa1/YidC/SpoIIIJ (COG0706): HD73_RS26880 (WP_000920519.1, 260 aa), HD73_RS29420 (WP_000727737.1, 255 aa)
Not found in this genome: SecA (COG0653), SecB (COG1952), Oxa1 (COG1422)
